Organism: Coniophora puteana RWD-64-598 SS2. Proteins placed by automatic annotation (unreviewed entries).

Sub-pathway: 2-hydroxy-3-oxobutyl phosphate from D-ribulose 5-phosphate
Step 1 of 1: 3,4-dihydroxy-2-butanone-4-phosphate synthase (EC 4.1.99.12). Genes: CONPUDRAFT_127314 (A0A5M3MKW2)
  D-ribulose 5-phosphate = (2S)-2-hydroxy-3-oxobutyl phosphate + formate + H(+) [RHEA:18457]

Sub-pathway: riboflavin from 2-hydroxy-3-oxobutyl phosphate and 5-amino-6-(D-ribitylamino)uracil
Step 1 of 2: 6,7-dimethyl-8-ribityllumazine synthase (EC 2.5.1.78). Genes: CONPUDRAFT_116973 (A0A5M3N0K1)
  (2S)-2-hydroxy-3-oxobutyl phosphate + 5-amino-6-(D-ribitylamino)uracil = 6,7-dimethyl-8-(1-D-ribityl)lumazine + phosphate + 2 H2O + H(+) [RHEA:26152]

Pathway: riboflavin biosynthesis (cofactor biosynthesis) in Coniophora puteana RWD-64-598 SS2.
